One subsystem of EMBL GEMs Actinomadura latina NBRC 106108, a genome-scale metabolic model of Actinomadura latina NBRC 106108: 21 reactions and 15 genes.
The model file names no subsystems; reactions are grouped by the subsystem or pathway that their identifiers have in BiGG, VMH, KEGG or MetaCyc, so a group may be only a fragment of its pathway.

1. Homoserine O trans acetylase, EC 2.3.1.31
   Acetyl-CoA + L-Homoserine <-> Coenzyme A + O Acetyl L homoserine  (cytosol)
   Genes: WP_067636565.1 or WP_083946794.1

2. O acetylhomoserine  thiol  lyase, EC 2.5.1.49
   Hydrogen sulfide + O Acetyl L homoserine -> Acetate + H+ + L-Homocysteine  (cytosol)
   Genes: WP_067635069.1 or WP_067636565.1 or WP_067639858.1

3. Adenosylhomocysteinase, EC 3.3.1.1
   S-Adenosyl-L-homocysteine + H2O <-> Adenosine + L-Homocysteine  (cytosol)
   Genes: WP_067637826.1 or WP_067637829.1

4. Cystathionine beta synthase, EC 4.2.1.22
   L-Homocysteine + L-Serine -> L-Cystathionine + H2O  (cytosol)
   Genes: WP_067632695.1 or WP_067635485.1

5. Cystathionine g lyase, EC 4.4.1.1
   L-Cystathionine + H2O -> 2-Oxobutanoate + L-Cysteine + Ammonium  (cytosol)
   Genes: WP_067639858.1

6. Metb1, EC 2.5.1.48
   L-Cysteine + O Acetyl L homoserine -> Acetate + L-Cystathionine + H+  (cytosol)
   Genes: WP_067639858.1

7. Cystathionine b-lyase, EC 4.4.1.8
   L-Cystathionine + H2O -> L-Homocysteine + Ammonium + Pyruvate  (cytosol)
   Genes: WP_067636565.1 or WP_067639858.1

8. Homocysteine S-methyltransferase, EC 2.1.1.10
   S-Adenosyl-L-methionine + L-Homocysteine -> S-Adenosyl-L-homocysteine + H+ + L-Methionine  (cytosol)
   Genes: WP_067630285.1

9. S-adenosylhomocysteine nucleosidase, EC 3.2.2.9
   S-Adenosyl-L-homocysteine + H2O -> Adenine + S-Ribosyl-L-homocysteine  (cytosol)
   Genes: WP_083947156.1

10. Methionine adenosyltransferase, EC 2.5.1.6
   ATP + H2O + L-Methionine -> S-Adenosyl-L-methionine + Phosphate + Diphosphate  (cytosol)
   Genes: WP_067631337.1

11. Methionine g lyase, EC 4.4.1.11
   H2O + L-Methionine -> 2-Oxobutanoate + Ammonium + Methanethiol  (cytosol)
   Genes: WP_067635069.1

12. Methionine oxidation (spontaneous)
   Hydrogen peroxide + L-Methionine -> H2O + L-Methionine Sulfoxide  (cytosol)
   Genes: none (spontaneous)

13. L-methionine-S-oxide reductase, EC 1.8.4.14
   L-Methionine Sulfoxide + Reduced thioredoxin -> H2O + L-Methionine + Oxidized thioredoxin  (cytosol)
   Genes: WP_067634152.1

14. Methionine oxidation 2 (spontaneous)
   Hydrogen peroxide + L-Methionine -> H2O + L-methionine-R-sulfoxide  (cytosol)
   Genes: none (spontaneous)

15. L-methionine-R-sulfoxide reductase, EC 1.8.4.14
   L-methionine-R-sulfoxide + Reduced thioredoxin -> H2O + L-Methionine + Oxidized thioredoxin  (cytosol)
   Genes: WP_067635806.1

16. Methionine synthase, EC 2.1.1.13
   5-Methyltetrahydrofolate + L-Homocysteine -> H+ + L-Methionine + 5,6,7,8-Tetrahydrofolate  (cytosol)
   Genes: WP_067635260.1 or WP_067641447.1

17. METS, EC 2.1.1.13
   5-Methyltetrahydrofolate + L-Homocysteine -> L-Methionine + 5,6,7,8-Tetrahydrofolate  (cytosol)
   Genes: WP_067635260.1

18. O-succinylhomoserine lyase (L-cysteine), EC 2.5.1.48
   L-Cysteine + O-Succinyl-L-homoserine -> L-Cystathionine + H+ + Succinate  (cytosol)
   Genes: WP_067639858.1

19. Homoserine O-succinyltransferase, EC 2.3.1.46
   L-Homoserine + Succinyl-CoA -> Coenzyme A + O-Succinyl-L-homoserine  (cytosol)

20. O-succinylhomoserine lyase (H2S), EC 2.5.1.48
   Hydrogen sulfide + O-Succinyl-L-homoserine -> H+ + L-Homocysteine + Succinate  (cytosol)
   Genes: WP_067636565.1 or WP_067639858.1

21. O succinylhomoserine lyase  elimination   reversible, EC 4.2.99.9
   H2O + O-Succinyl-L-homoserine -> 2-Oxobutanoate + H+ + Ammonium + Succinate  (cytosol)
   Genes: WP_067639858.1

Subsystem: Methionine Metabolism